Photosynthesis > calvin cycle > ribulose-1,5-bisphosphat carboxylase/oxygenase (RuBisCo) activity > RuBisCo regulation
Micromonas commoda, MapMan bin assignment (PLAZA 5.0)

Identifier: 1.2.1.3
Parent bin: Photosynthesis > calvin cycle > ribulose-1,5-bisphosphat carboxylase/oxygenase (RuBisCo) activity
Child terms with annotated genes: Photosynthesis > calvin cycle > ribulose-1,5-bisphosphat carboxylase/oxygenase (RuBisCo) activity > RuBisCo regulation > lysine N-methyltransferase (RbcMT) (1); Photosynthesis > calvin cycle > ribulose-1,5-bisphosphat carboxylase/oxygenase (RuBisCo) activity > RuBisCo regulation > ATP-dependent activase (RCA) (1); Photosynthesis > calvin cycle > ribulose-1,5-bisphosphat carboxylase/oxygenase (RuBisCo) activity > RuBisCo regulation > xylulose-1,5-bisphosphate phosphatase (CbbY) (1); Photosynthesis > calvin cycle > ribulose-1,5-bisphosphat carboxylase/oxygenase (RuBisCo) activity > RuBisCo regulation > carboxy-D-arabinitol-1-phosphatase (CA1PP) (1); Photosynthesis > calvin cycle > ribulose-1,5-bisphosphat carboxylase/oxygenase (RuBisCo) activity > RuBisCo regulation > rbcL-mRNA stability factor (MRL1) (1)

Photosynthesis > calvin cycle > ribulose-1,5-bisphosphat carboxylase/oxygenase (RuBisCo) activity > RuBisCo regulation > lysine N-methyltransferase (RbcMT) (1):
MCO12G473

Photosynthesis > calvin cycle > ribulose-1,5-bisphosphat carboxylase/oxygenase (RuBisCo) activity > RuBisCo regulation > ATP-dependent activase (RCA) (1):
MCO07G508

Photosynthesis > calvin cycle > ribulose-1,5-bisphosphat carboxylase/oxygenase (RuBisCo) activity > RuBisCo regulation > xylulose-1,5-bisphosphate phosphatase (CbbY) (1):
MCO01G793

Photosynthesis > calvin cycle > ribulose-1,5-bisphosphat carboxylase/oxygenase (RuBisCo) activity > RuBisCo regulation > carboxy-D-arabinitol-1-phosphatase (CA1PP) (1):
MCO15G571

Photosynthesis > calvin cycle > ribulose-1,5-bisphosphat carboxylase/oxygenase (RuBisCo) activity > RuBisCo regulation > rbcL-mRNA stability factor (MRL1) (1):
MCO09G858
